THAP2
Organism: Homo sapiens

Predicted complexes listed under this subunit:
1. FAM76B, THAP2 [hu.MAP3]
2. FAM76B, CCDC34, THAP2 [hu.MAP3]